AGORA2 Solobacterium moorei DSM 22971: Pyruvate metabolism
Organism: Solobacterium moorei DSM 22971
19 reactions and 18 genes.

reaction | equation | compartment | EC | gene rule | PMID
alcohol dehydrogenase (glycerol) | D-Glyceraldehyde + proton + Nicotinamide adenine dinucleotide - reduced ⇌ Glycerol + Nicotinamide adenine dinucleotide | cytosol | 1.1.1.1 | g.207281.CDS.1854 or g.207281.CDS.322 or g.207281.CDS.711 | -
alcohol dehydrogenase (butanol) | butanol + Nicotinamide adenine dinucleotide ⇌ Butanal + proton + Nicotinamide adenine dinucleotide - reduced | cytosol | 1.1.1.- | unknown gene and g.207281.CDS.1442 | -
S lactate acetaldehyde lyase formate forming | L-lactate → Acetaldehyde + Formate | cytosol | - | g.207281.CDS.279 | -
acetaldehyde dehydrogenase (acetylating) | Acetaldehyde + Coenzyme A + Nicotinamide adenine dinucleotide ⇌ Acetyl-CoA + proton + Nicotinamide adenine dinucleotide - reduced | cytosol | 1.2.1.10 | g.207281.CDS.322 | -
Pyruvate-flavodoxin oxidoreductase (EC 1.2.7.-) | Acetyl-CoA + Carbon dioxide + Reduced ferredoxin ⇌ Coenzyme A + Oxidized ferredoxin + proton + Pyruvate | cytosol | 1.2.7.1 | g.207281.CDS.60 | -
D-Lactate Dehydrogenase | D-lactate + Nicotinamide adenine dinucleotide ⇌ proton + Nicotinamide adenine dinucleotide - reduced + Pyruvate | cytosol | 1.1.1.28 | (g.207281.CDS.974 or g.207281.CDS.1826) or (g.207281.CDS.1826 or g.207281.CDS.974) | -
pyruvate formate lyase | Coenzyme A + Pyruvate → Acetyl-CoA + Formate | cytosol | 2.3.1.54 | g.207281.CDS.489 or g.207281.CDS.349 | -
phosphotransacetylase | Acetyl-CoA + hydrogenphosphate ⇌ Acetyl phosphate + Coenzyme A | cytosol | 2.3.1.8 | g.207281.CDS.163 | -
acetate kinase | Acetate + ATP ⇌ Acetyl phosphate + ADP | cytosol | 2.7.2.1 | g.207281.CDS.750 | -
acylphosphatase (2) | Acetyl phosphate + Water → Acetate + proton + hydrogenphosphate | cytosol | 3.6.1.7 | g.207281.CDS.922 | -
Pyrophosphate:acetate phosphotransferase | Acetate + Diphosphate → Acetyl phosphate + hydrogenphosphate | cytosol | - | g.207281.CDS.1073 | -
L-Lactate dehydrogenase, irreversible | 2 Ferricytochrome c + L-lactate → 2 Ferrocytochrome C + 2 proton + Pyruvate | cytosol | - | g.207281.CDS.1481 | -
L-Lactate dehydrogenase (ubiquinone) | L-lactate + Ubiquinone-8 → Pyruvate + Ubiquinol-8 | cytosol | 1.1.2.3 | g.207281.CDS.1481 | -
L-Lactate dehydrogenase (menaquinone) | L-lactate + Menaquinone 8 → Menaquinol 8 + Pyruvate | cytosol | 1.1.2.3 | g.207281.CDS.1481 | -
phosphoenolpyruvate carboxylase, reversible | proton + Oxaloacetate + hydrogenphosphate ⇌ Carbon dioxide + Water + Phosphoenolpyruvate | cytosol | 4.1.1.31 | g.207281.CDS.721 | -
D-Lactate dehydrogenase irreversible | 2 Ferricytochrome c + D-lactate → 2 Ferrocytochrome C + 2 proton + Pyruvate | cytosol | 1.1.2.4, 1.1.2.5 | g.207281.CDS.974 or g.207281.CDS.1826 | -
Hydroxyacylglutathione Hydrolase | Water + (R)-S-lactoylglutathionate(1-) → Reduced glutathione + proton + D-lactate | cytosol | 3.1.2.6 | g.207281.CDS.1627 | -
Lactoylglutathione Lyase | Reduced glutathione + methylglyoxal → (R)-S-lactoylglutathionate(1-) | cytosol | 4.4.1.5 | g.207281.CDS.520 | -
D-lactate dehydrogenase | D-lactate + Ubiquinone-8 → Pyruvate + Ubiquinol-8 | cytosol | 1.1.2.4 | g.207281.CDS.1826 or g.207281.CDS.974 | -